Organism: Bubo bubo. Proteins placed by automatic annotation (unreviewed entries).

Member: biliverdin reductase (EC 1.3.1.24). Genes: ENSBOBG00000001727.1 (A0A8C0EE30)
  (4Z,15Z)-bilirubin IXalpha + NADP(+) = biliverdin IXalpha + NADPH + H(+) [RHEA:15793]
  (4Z,15Z)-bilirubin IXalpha + NAD(+) = biliverdin IXalpha + NADH + H(+) [RHEA:15797]

Pathway: protoheme degradation (porphyrin-containing compound metabolism) in Bubo bubo.
